Pathway: Dioxin degradation - Nocardioides dokdonensis
KEGG pathway ndk00621
Organism: Nocardioides dokdonensis (Prokaryotes > Bacteria > Actinomycetota > Nocardioides)
Derived from the reference map by orthology, which does not show that the pathway is active here.
Class: Metabolism > Xenobiotics biodegradation and metabolism

Dioxins and dioxin-like compounds, including PCDDs, PCDFs and PCBs, are persistent organic pollutants (POPs) that are resistant to environmental degradation. However, POPs can be degraded by certain microorganisms with acquisition of a novel set of enzymes, such as biphenyl degradation by Paraburkholderia xenovorans LB400 involving four novel enzymes encoded in operon-like structures. DDT, another POP, and carbazol are also known to be degraded in similar pathways.

## Reactions
- 2-Hydroxy-2,4-pentadienoate => 4-Hydroxy-2-oxopentanoate. 2-Hydroxy-2,4-pentadienoate + H2O <=> 4-Hydroxy-2-oxopentanoate (R02601, EC 4.2.1.80). Catalysed by 2-keto-4-pentenoate hydratase: mhpD (I601_0559).
- 4-Hydroxy-2-oxopentanoate => Pyruvate + Acetaldehyde. Acetaldehyde + Pyruvate <=> 4-Hydroxy-2-oxopentanoate (R00750, EC 4.1.3.39). Catalysed by 4-hydroxy 2-oxovalerate aldolase: I601_3471, mhpE (I601_0557).
- Acetaldehyde => Acetyl-CoA. Acetaldehyde + CoA + NAD+ <=> Acetyl-CoA + NADH + H+ (R00228, EC 1.2.1.10). Catalysed by acetaldehyde dehydrogenase: mhpF_2 (I601_3472), mhpF_1 (I601_0558).
